L-phenylalanine degradation in Silvanigrella paludirubra

Class: Amino-acid degradation. Proteins placed by automatic annotation (unreviewed entries).

Other members. Genes: fahA (GCL60_14395, A0A6N6VRT1)
